EMBL GEMs Azotobacter vinelandii CA: Lipopolysaccharide Biosynthesis / Recycling
Organism: Azotobacter vinelandii CA
39 reactions and 25 genes.
The model file names no subsystems; reactions are grouped by the subsystem or pathway that their identifiers have in BiGG, VMH, KEGG or MetaCyc, so a group may be only a fragment of its pathway.

1. 3-deoxy -D-manno-octulosonic -acid 8-phosphate synthase (KDOPS), EC 2.5.1.55
   D-Arabinose 5-phosphate + H2O + Phosphoenolpyruvate -> 3-Deoxy-D-manno-octulosonate 8-phosphate + Phosphate  (cytosol)
   Genes: kdsA [WP_012701044_1] or kdsA [WP_012702395_1]

2. 3-deoxy-manno-octulosonate-8-phosphatase (KDOPP), EC 3.1.3.45
   H2O + 3-Deoxy-D-manno-octulosonate 8-phosphate -> 3-Deoxy-D-manno-2-octulosonate + Phosphate  (cytosol)
   Genes: ACZ5DL_RS17685 [WP_012699929_1]

3. 3-deoxy-manno-octulosonate cytidylyltransferase (KDOCT2), EC 2.7.7.38
   CTP + 3-Deoxy-D-manno-2-octulosonate -> CMP-3-deoxy-D-manno-octulosonate + Diphosphate  (cytosol)
   Genes: kdsB [WP_012700113_1]

4. 3-deoxy-D-manno-octulosonic acid transferase (MOAT), EC 2.4.99.12
   CMP-3-deoxy-D-manno-octulosonate + 2,3,2'3'-Tetrakis(beta-hydroxymyristoyl)-D-glucosaminyl-1,6-beta-D-glucosamine 1,4'-bisphosphate -> CMP + H+ + KDO-lipid IV(A)  (cytosol)
   Genes: waaA [WP_012702946_1]

5. 3-deoxy-D-manno-octulosonic acid transferase (MOAT2), EC 2.4.99.13
   CMP-3-deoxy-D-manno-octulosonate + KDO-lipid IV(A) -> CMP + H+ + KDO(2)-lipid IV(A)  (cytosol)
   Genes: waaA [WP_012702946_1]

6. Endotoxin Synthesis (lauroyl transferase) (EDTXS1), EC 2.3.1.241
   Dodecanoyl-ACP (n-C12:0ACP) + KDO(2)-lipid IV(A) -> Acyl carrier protein + KDO(2)-lipid IV(A) with laurate  (cytosol)
   Genes: ACZ5DL_RS07205 [WP_012702039_1]

7. UDP-N-acetylglucosamine acyltransferase (UAGAAT), EC 2.3.1.129
   (R)-3-Hydroxytetradecanoyl-[acyl-carrier protein] + UDP-N-acetyl-D-glucosamine <-> Acyl carrier protein + UDP-3-O-(3-hydroxytetradecanoyl)-N-acetylglucosamine  (cytosol)
   Genes: lpxA [WP_012702402_1] or (acpP [WP_003283670_1] and lpxA [WP_012702402_1])

8. UDP-3-O-acetylglucosamine deacetylase (UHGADA), EC 3.5.1.108
   H2O + UDP-3-O-(3-hydroxytetradecanoyl)-N-acetylglucosamine -> Acetate + UDP-3-O-(3-hydroxytetradecanoyl)-D-glucosamine  (cytosol)
   Genes: lpxC [WP_012699978_1]

9. UDP-3-O-(3-hydroxymyristoyl)glucosamine acyltransferase (U23GAAT), EC 2.3.1.191
   (R)-3-Hydroxytetradecanoyl-[acyl-carrier protein] + UDP-3-O-(3-hydroxytetradecanoyl)-D-glucosamine -> Acyl carrier protein + H+ + UDP-2,3-bis(3-hydroxytetradecanoyl)glucosamine  (cytosol)
   Genes: lpxD [WP_012702404_1]

10. Lipid A disaccaride synthase (LPADSS), EC 2.4.1.182
   2,3-Bis(3-hydroxytetradecanoyl)-beta-D-glucosaminyl 1-phosphate + UDP-2,3-bis(3-hydroxytetradecanoyl)glucosamine -> H+ + Lipid A Disaccharide + UDP  (cytosol)
   Genes: lpxB [WP_012702401_1]

11. Tetraacyldisaccharide 4'kinase (TDSK), EC 2.7.1.130
   ATP + Lipid A Disaccharide -> ADP + H+ + 2,3,2'3'-Tetrakis(beta-hydroxymyristoyl)-D-glucosaminyl-1,6-beta-D-glucosamine 1,4'-bisphosphate  (cytosol)
   Genes: lpxK [WP_012700111_1]

12. UDP-sugar hydrolase (USHD), EC 3.6.1.54
   H2O + UDP-2,3-bis(3-hydroxytetradecanoyl)glucosamine -> 2 H+ + 2,3-Bis(3-hydroxytetradecanoyl)-beta-D-glucosaminyl 1-phosphate + UMP  (cytosol)
   Genes: lpxH [WP_012700936_1]

13. Endotoxin Synthesis (myristoyl transferase) (EDTXS2), EC 2.3.1.243
   KDO(2)-lipid IV(A) with laurate + Myristoyl-ACP (n-C14:0ACP) -> Acyl carrier protein + KDO(2)-lipid (A)  (cytosol)

14. Heptosyltransferase I (LPS core synthesis) (HEPT1), EC 2.4
   ADP-L-glycero-D-manno-heptose + KDO(2)-lipid (A) -> ADP + H+ + Heptosyl-kdo2-lipidA  (cytosol)
   Genes: waaC [WP_012702969_1]

15. Heptosyltransferase II (LPS core synthesis) (HEPT2), EC 2
   ADP-L-glycero-D-manno-heptose + Heptosyl-kdo2-lipidA -> ADP + H+ + Heptosyl-heptosyl-kdo2-lipidA  (cytosol)
   Genes: waaF [WP_012702970_1]

16. LPS heptose kinase I (LPS core synthesis) (HEPK1)
   ATP + Heptosyl-heptosyl-kdo2-lipidA -> ADP + H+ + Phospho-heptosyl-heptosyl-kdo2-lipidA  (cytosol)
   Genes: rfaP [WP_012702967_1]

17. Heptosyltransferase III (LPS core synthesis) (HEPT3)
   ADP-L-glycero-D-manno-heptose + Phospho-heptosyl-heptosyl-kdo2-lipidA -> ADP + H+ + Heptosyl-phospho-heptosyl-heptosyl-kdo2-lipidA  (cytosol)

18. LPS heptose kinase II (LPS core synthesis) (HEPK2)
   ATP + Heptosyl-phospho-heptosyl-heptosyl-kdo2-lipidA -> ADP + H+ + Phospho-heptosyl-phospho-heptosyl-heptosyl-kdo2-lipidA  (cytosol)

19. 3-deoxy-D-manno-octulosonic acid transferase III (LPS core biosynthesis) (MOAT3C)
   CMP-3-deoxy-D-manno-octulosonate + Phospho-heptosyl-phospho-heptosyl-heptosyl-kdo2-lipidA -> CMP + H+ + Kdo-phospho-heptosyl-phospho-heptosyl-heptosyl-kdo2-lipidA  (cytosol)

20. Rhamnosyltransferase I (LPS core biosynthesis) (RHAT1)
   DTDP-L-rhamnose + Kdo-phospho-heptosyl-phospho-heptosyl-heptosyl-kdo2-lipidA -> DTDP + H+ + Inner core oligosaccharide lipid A (E coli)  (cytosol)

21. Glucosyltransferase I (LPS core synthesis) (GLCTR1)
   Inner core oligosaccharide lipid A (E coli) + UDPglucose -> Glucosyl-inner core oligosaccharide lipid A + H+ + UDP  (cytosol)
   Genes: ACZ5DL_RS02535 [WP_012702968_1]

22. Galactosyltransferase I (LPS core synthesis) (GALT1)
   Glucosyl-inner core oligosaccharide lipid A + UDPglucose -> Galactosyl-glucosyl-inner core oligosaccharide lipid A + H+ + UDP  (cytosol)

23. Glucosyltransferase II (LPS core synthesis) (GLCTR2)
   Galactosyl-glucosyl-inner core oligosaccharide lipid A + UDPglucose -> Glucosyl-galactosyl-glucosyl-inner core oligosaccharide lipid A + H+ + UDP  (cytosol)
   Genes: ACZ5DL_RS02575 [WP_012702960_1]

24. Glucosyltransferase III (LPS core synthesis) (GLCTR3)
   Glucosyl-galactosyl-glucosyl-inner core oligosaccharide lipid A + UDPglucose -> Glucosyl-glucosyl-galactosyl-glucosyl-inner core oligosaccharide lipid A + H+ + UDP  (cytosol)

25. Heptosyltransferase IV (LPS core synthesis) (HEPT4), EC 2.4.1.56
   ADP-L-glycero-D-manno-heptose + Glucosyl-glucosyl-galactosyl-glucosyl-inner core oligosaccharide lipid A -> ADP + Core oligosaccharide lipid A + H+  (cytosol)

26. Core oligosaccharide lipid A transport via ABC system (periplasm) (COLIPAabcpp)
   ATP [cytosol] + Core oligosaccharide lipid A [cytosol] + H2O [cytosol] -> ADP [cytosol] + H+ [cytosol] + Phosphate [cytosol] + Core oligosaccharide lipid A [periplasm]
   Genes: WP_012700536.1

27. Core oligosaccharide lipid A transport via vector (periplasm to extracellular) (COLIPAtex)
   Core oligosaccharide lipid A [periplasm] -> Core oligosaccharide lipid A [extracellular space]

28. Lipid A transport via ABC system (periplasm) (LIPAabcpp)
   ATP [cytosol] + H2O [cytosol] + KDO(2)-lipid (A) [cytosol] -> ADP [cytosol] + H+ [cytosol] + Phosphate [cytosol] + KDO(2)-lipid (A) [periplasm]
   Genes: ACZ5DL_RS18080 [WP_012699845_1] or WP_012700536.1

29. Phosphoethanolamine transferase (c-C16:1) (PETNT181pp)
   KDO(2)-lipid (A) + Phosphatidylethanolamine (dioctadec-11-enoyl, n-C18:1) -> 1,2-Diacyl-sn-glycerol (dioctadec-11-enoyl, n-C18:1) + Phosphoethanolamine KDO(2)-lipid (A)  (periplasm)
   Genes: cptA [WP_012699127_1]

30. Phosphoethanolamine lipid A transport via vector (periplasm to extracellular) (ENLIPAtex)
   Phosphoethanolamine KDO(2)-lipid (A) [periplasm] -> Phosphoethanolamine KDO(2)-lipid (A) [extracellular space]

31. Endotoxin Synthesis (palmitoleoyl ACP) (EDTXS3)
   Cis-hexadec-9-enoyl-[acyl-carrier protein] (n-C16:1) + KDO(2)-lipid IV(A) -> Acyl carrier protein + KDO(2)-lipid IV(A) with palmitoleoyl  (cytosol)
   Genes: ACZ5DL_RS07205 [WP_012702039_1]

32. Endotoxin Synthesis (myristoyl transferase) (EDTXS4)
   KDO(2)-lipid IV(A) with palmitoleoyl + Myristoyl-ACP (n-C14:0ACP) -> Acyl carrier protein + Cold adapted KDO(2)-lipid (A)  (cytosol)

33. Lipid (cold) A transport via ABC system (periplasm) (LIPACabcpp)
   ATP [cytosol] + H2O [cytosol] + Cold adapted KDO(2)-lipid (A) [cytosol] -> ADP [cytosol] + H+ [cytosol] + Phosphate [cytosol] + Cold adapted KDO(2)-lipid (A) [periplasm]
   Genes: WP_012700536.1

34. Cold lipid A transport via vector (periplasm to extracellular) (CLIPAtex)
   Cold adapted KDO(2)-lipid (A) [periplasm] -> Cold adapted KDO(2)-lipid (A) [extracellular space]

35. Sedoheptulose 7-phosphate isomerase (S7PI), EC 5.3.1.28
   Sedoheptulose 7-phosphate -> D-Glycero-D-manno-heptose 7-phosphate  (cytosol)
   Genes: hexR [WP_012698892_1] or ACZ5DL_RS17540 [WP_012699958_1]

36. D-glycero-D-manno-heptose 7-phosphate kinase (GMHEPK)
   ATP + D-Glycero-D-manno-heptose 7-phosphate -> ADP + D-Glycero-D-manno-heptose 1,7-bisphosphate + H+  (cytosol)
   Genes: WP_012701490.1 or hldE [WP_012702952_1]

37. D-glycero-D-manno-heptose 1,7-bisphosphate phosphatase (GMHEPPA)
   D-Glycero-D-manno-heptose 1,7-bisphosphate + H2O -> D-Glycero-D-manno-heptose 1-phosphate + Phosphate  (cytosol)
   Genes: WP_012700119.1

38. D-glycero-D-manno-hepose 1-phosphate adenyltransferase (GMHEPAT), EC 2.7.7.70
   ATP + D-Glycero-D-manno-heptose 1-phosphate + H+ -> ADP-D-glycero-D-manno-heptose + Diphosphate  (cytosol)
   Genes: WP_012701490.1 or hldE [WP_012702952_1]

39. ADP-D-glycero-D-manno-heptose epimerase (AGMHE), EC 5.1.3.20
   ADP-D-glycero-D-manno-heptose -> ADP-L-glycero-D-manno-heptose  (cytosol)